UMP biosynthesis via de novo pathway in Chlorobium phaeobacteroides DSM 266

Class: Pyrimidine metabolism. Proteins placed by automatic annotation (unreviewed entries).

Sub-pathway: (S)-dihydroorotate from bicarbonate
Step 1 of 3: carbamoyl-phosphate synthase (glutamine-hydrolyzing) (EC 6.3.5.5); glutaminase (EC 3.5.1.2). Genes: carA (Cpha266_2459, A1BJ70)
  hydrogencarbonate + L-glutamine + 2 ATP + H2O = carbamoyl phosphate + L-glutamate + 2 ADP + phosphate + 2 H(+) [RHEA:18633]
  L-glutamine + H2O = L-glutamate + NH4(+) [RHEA:15889]
Step 1 of 3: carbamoyl-phosphate synthase (glutamine-hydrolyzing) (EC 6.3.5.5); carbamoyl-phosphate synthase (ammonia) (EC 6.3.4.16). Genes: Cpha266_0599 (A1BE28)
  hydrogencarbonate + L-glutamine + 2 ATP + H2O = carbamoyl phosphate + L-glutamate + 2 ADP + phosphate + 2 H(+) [RHEA:18633]
  hydrogencarbonate + NH4(+) + 2 ATP = carbamoyl phosphate + 2 ADP + phosphate + 2 H(+) [RHEA:18029]
Step 3 of 3: dihydroorotase (EC 3.5.2.3). Genes: pyrC (Cpha266_1336, A1BG40)
  (S)-dihydroorotate + H2O = N-carbamoyl-L-aspartate + H(+) [RHEA:24296]

Sub-pathway: UMP from orotate
Step 2 of 2: orotidine-5'-phosphate decarboxylase (EC 4.1.1.23). Genes: Cpha266_2677 (A1BJT4)
  orotidine 5'-phosphate + H(+) = UMP + CO2 [RHEA:11596]

Not placed at a step:
Member. Genes: pyrD (Cpha266_0593, A1BE22)
  (S)-dihydroorotate + A = orotate + AH2 [RHEA:18073]
